Organism: Parahaliea aestuarii. Proteins placed by automatic annotation (unreviewed entries).

Member: D-alanine--D-alanine ligase (EC 6.3.2.4). Genes: ddl (FVW59_03320, A0A5C9A4J8)
  2 D-alanine + ATP = D-alanyl-D-alanine + ADP + phosphate + H(+) [RHEA:11224]
Member: UDP-N-acetylmuramate dehydrogenase (EC 1.3.1.98). Genes: murB (FVW59_04670, A0A5C8ZZJ0)
  UDP-N-acetyl-alpha-D-muramate + NADP(+) = UDP-N-acetyl-3-O-(1-carboxyvinyl)-alpha-D-glucosamine + NADPH + H(+) [RHEA:12248]
Member: UDP-N-acetylmuramoyl-L-alanine--D-glutamate ligase (EC 6.3.2.9). Genes: murD (FVW59_03300, A0A5C9A5C4)
  UDP-N-acetyl-alpha-D-muramoyl-L-alanine + D-glutamate + ATP = UDP-N-acetyl-alpha-D-muramoyl-L-alanyl-D-glutamate + ADP + phosphate + H(+) [RHEA:16429]
Member: UDP-N-acetylglucosamine 1-carboxyvinyltransferase (EC 2.5.1.7). Genes: murA (FVW59_03095, A0A5C9A2F8)
  phosphoenolpyruvate + UDP-N-acetyl-alpha-D-glucosamine = UDP-N-acetyl-3-O-(1-carboxyvinyl)-alpha-D-glucosamine + phosphate [RHEA:18681]
Member: UDP-N-acetylmuramate--L-alanine ligase (EC 6.3.2.8). Genes: murC (FVW59_03315, A0A5C9A234)
  UDP-N-acetyl-alpha-D-muramate + L-alanine + ATP = UDP-N-acetyl-alpha-D-muramoyl-L-alanine + ADP + phosphate + H(+) [RHEA:23372]
Member: UDP-N-acetylmuramoyl-L-alanyl-D-glutamate--2,6-diaminopimelate ligase (EC 6.3.2.13). Genes: murE (FVW59_03285, A0A5C9A7G7)
  UDP-N-acetyl-alpha-D-muramoyl-L-alanyl-D-glutamate + meso-2,6-diaminopimelate + ATP = UDP-N-acetyl-alpha-D-muramoyl-L-alanyl-gamma-D-glutamyl-meso-2,6-diaminopimelate + ADP + phosphate + H(+) [RHEA:23676]
Member: peptidoglycan glycosyltransferase (EC 2.4.99.28). Genes: mrcB (FVW59_18265, A0A5C8ZLW6), FVW59_17680 (A0A5C8ZP32), FVW59_09175 (A0A5C8ZXZ9), rodA (FVW59_01585, A0A5C9A3W6), ftsW (FVW59_03305, A0A5C9A6W2)
  [GlcNAc-(1->4)-Mur2Ac(oyl-L-Ala-gamma-D-Glu-L-Lys-D-Ala-D-Ala)](n)-di-trans,octa-cis-undecaprenyl diphosphate + beta-D-GlcNAc-(1->4)-Mur2Ac(oyl-L-Ala-gamma-D-Glu-L-Lys-D-Ala-D-Ala)-di-trans,octa-cis-undecaprenyl diphosphate = [GlcNAc-(1->4)-Mur2Ac(oyl-L-Ala-gamma-D-Glu-L-Lys-D-Ala-D-Ala)](n+1)-di-trans,octa-cis-undecaprenyl diphosphate + di-trans,octa-cis-undecaprenyl diphosphate + H(+) [RHEA:23708]
Member: UDP-N-acetylmuramoyl-tripeptide--D-alanyl-D-alanine ligase (EC 6.3.2.10). Genes: murF (FVW59_03290, A0A5C9A2F0)
  D-alanyl-D-alanine + UDP-N-acetyl-alpha-D-muramoyl-L-alanyl-gamma-D-glutamyl-meso-2,6-diaminopimelate + ATP = UDP-N-acetyl-alpha-D-muramoyl-L-alanyl-gamma-D-glutamyl-meso-2,6-diaminopimeloyl-D-alanyl-D-alanine + ADP + phosphate + H(+) [RHEA:28374]
Member: phospho-N-acetylmuramoyl-pentapeptide-transferase (EC 2.7.8.13). Genes: mraY (FVW59_03295, A0A5C9A4A4)
  UDP-N-acetyl-alpha-D-muramoyl-L-alanyl-gamma-D-glutamyl-meso-2,6-diaminopimeloyl-D-alanyl-D-alanine + di-trans,octa-cis-undecaprenyl phosphate = di-trans,octa-cis-undecaprenyl diphospho-N-acetyl-alpha-D-muramoyl-L-alanyl-D-glutamyl-meso-2,6-diaminopimeloyl-D-alanyl-D-alanine + UMP [RHEA:28386]
Member: undecaprenyldiphospho-muramoylpentapeptide beta-N-acetylglucosaminyltransferase (EC 2.4.1.227). Genes: murG (FVW59_03310, A0A5C9A4N8)
  di-trans,octa-cis-undecaprenyl diphospho-N-acetyl-alpha-D-muramoyl-L-alanyl-D-glutamyl-meso-2,6-diaminopimeloyl-D-alanyl-D-alanine + UDP-N-acetyl-alpha-D-glucosamine = di-trans,octa-cis-undecaprenyl diphospho-[N-acetyl-alpha-D-glucosaminyl-(1->4)]-N-acetyl-alpha-D-muramoyl-L-alanyl-D-glutamyl-meso-2,6-diaminopimeloyl-D-alanyl-D-alanine + UDP + H(+) [RHEA:31227]
Other members. Genes: murJ (FVW59_15665, A0A5C8ZNJ1), FVW59_01600 (A0A5C9A1A5), ftsI (FVW59_03280, A0A5C9A5X2), mrdA (FVW59_01580, A0A5C9A635)

Pathway: peptidoglycan biosynthesis (cell wall biogenesis) in Parahaliea aestuarii.
